A KEGG organism pathway
Organism: Nautilia profundicola (Prokaryotes > Bacteria > Campylobacterota > Nautilia)
The steps and any description are KEGG's general ones. This genome's genes are matched to them by orthology.

## Genes
- NAMH_0730: MutS-related protein [K03555]
- NAMH_1139: MutS2 family protein [K07456]
- NAMH_0496: ATP-dependent DNA helicase PcrA [K03657; EC 5.6.2.4]
- NAMH_0795: ATP-dependent helicase [K03657; EC 5.6.2.4]
- xseA (NAMH_1360): exodeoxyribonuclease VII, large subunit [K03601; EC 3.1.11.6]
- NAMH_0892: conserved hypothetical protein [K03602; EC 3.1.11.6]
- NAMH_0210: exonuclease [K10857; EC 3.1.11.-]
- recJ (NAMH_0254): single-stranded-DNA-specific exonuclease RecJ [K07462; EC 3.1.-.-]
- ssb (NAMH_1363): single-strand binding protein [K03111]
- NAMH_1334: DNA polymerase III alpha subunit [K02337; EC 2.7.7.7]
- dnaN (NAMH_0002): DNA polymerase III, beta subunit [K02338; EC 2.7.7.7]
- NAMH_1489: DNA polymerase III, subunits gamma and tau [K02343; EC 2.7.7.7]
- NAMH_1256: DNA polymerase III, delta [K02340; EC 2.7.7.7]
- NAMH_1212: DNA polymerase III delta prime subunit HolB [K02341; EC 2.7.7.7]
- NAMH_1017: exonuclease [K02342; EC 2.7.7.7]
- NAMH_1278: DNA polymerase III PolC-type [K02342; EC 2.7.7.7]
- NAMH_0154: exonuclease family [K02342; EC 2.7.7.7]
- ligA (NAMH_0606): DNA ligase, NAD-dependent [K01972; EC 6.5.1.2]

The pathway described above: Mismatch repair - Nautilia profundicola
KEGG pathway nam03430
Class: Genetic Information Processing > Replication and repair

DNA mismatch repair (MMR) is a highly conserved biological pathway that plays a key role in maintaining genomic stability. MMR corrects DNA mismatches generated during DNA replication, thereby preventing mutations from becoming permanent in dividing cells. MMR also suppresses homologous recombination and was recently shown to play a role in DNA damage signaling. Defects in MMR are associated with genome-wide instability, predisposition to certain types of cancer including HNPCC, resistance to certain chemotherapeutic agents, and abnormalities in meiosis and sterility in mammalian systems. The Escherichia coli MMR pathway has been extensively studied and is well characterized. In E. coli, the mismatch-activated MutS-MutL-ATP complex licenses MutH to incise the nearest unmethylated GATC sequence. UvrD and an exonuclease generate a gap. This gap is filled by pol III and DNA ligase. The GATC sites are then methylated by Dam. Several human MMR proteins have been identified based on their homology to E. coli MMR proteins. These include human homologs of MutS and MutL. Although E. coli MutS and MutL proteins are homodimers, human MutS and MutL homologs are heterodimers. The role of hemimethylated dGATC sites as a signal for strand discrimination is not conserved from E. coli to human. Human MMR is presumed to be nick-directed in vivo, and is thought to discriminate daughter and template strands using a strand-specific nick.
